MapMan bin: Protein translocation > endoplasmic reticulum > co-translational insertion system > SRP (signal recognition particle) complex
Species: Micromonas commoda
Database: MapMan bin assignment (PLAZA 5.0)
Identifier: 23.3.1.1
Parent bin: Protein translocation > endoplasmic reticulum > co-translational insertion system
Child terms with annotated genes: Protein translocation > endoplasmic reticulum > co-translational insertion system > SRP (signal recognition particle) complex > component SRP19 (1); Protein translocation > endoplasmic reticulum > co-translational insertion system > SRP (signal recognition particle) complex > component SRP72 (1); Protein translocation > endoplasmic reticulum > co-translational insertion system > SRP (signal recognition particle) complex > component SRP14 (1); Protein translocation > endoplasmic reticulum > co-translational insertion system > SRP (signal recognition particle) complex > component SRP54 (1); Protein translocation > endoplasmic reticulum > co-translational insertion system > SRP (signal recognition particle) complex > component SRP68 (1)

Protein translocation > endoplasmic reticulum > co-translational insertion system > SRP (signal recognition particle) complex > component SRP19 (1):
- MCO01G268

Protein translocation > endoplasmic reticulum > co-translational insertion system > SRP (signal recognition particle) complex > component SRP72 (1):
MCO13G157

Protein translocation > endoplasmic reticulum > co-translational insertion system > SRP (signal recognition particle) complex > component SRP14 (1):
- MCO03G443

Protein translocation > endoplasmic reticulum > co-translational insertion system > SRP (signal recognition particle) complex > component SRP54 (1):
MCO13G058

Protein translocation > endoplasmic reticulum > co-translational insertion system > SRP (signal recognition particle) complex > component SRP68 (1):
MCO15G338
